Organism: Podarcis muralis. Proteins placed by automatic annotation (unreviewed entries).

Sub-pathway: D-glyceraldehyde 3-phosphate and beta-D-fructose 6-phosphate from D-ribose 5-phosphate and D-xylulose 5-phosphate (non-oxidative stage)
Step 2 of 3: transaldolase (EC 2.2.1.2). Genes: TALDO1 (A0A670IEB8)
  D-sedoheptulose 7-phosphate + D-glyceraldehyde 3-phosphate = D-erythrose 4-phosphate + beta-D-fructose 6-phosphate [RHEA:17053]

Sub-pathway: D-ribulose 5-phosphate from D-glucose 6-phosphate (oxidative stage)
Step 1 of 3: glucose-6-phosphate dehydrogenase (NADP(+)) (EC 1.1.1.49); glucose-6-phosphate dehydrogenase [NAD(P)(+)] (EC 1.1.1.363). Genes: G6PD (A0A670KP00)
  D-glucose 6-phosphate + NADP(+) = 6-phospho-D-glucono-1,5-lactone + NADPH + H(+) [RHEA:15841]
Step 2 of 3: 6-phosphogluconolactonase (EC 3.1.1.31); glucose-6-phosphate dehydrogenase (NADP(+)) (EC 1.1.1.49); glucose-6-phosphate dehydrogenase [NAD(P)(+)] (EC 1.1.1.363); glucose 1-dehydrogenase [NAD(P)(+)] (EC 1.1.1.47). Genes: H6PD (A0A670J987)
  6-phospho-D-glucono-1,5-lactone + H2O = 6-phospho-D-gluconate + H(+) [RHEA:12556]
  D-glucose 6-phosphate + NADP(+) = 6-phospho-D-glucono-1,5-lactone + NADPH + H(+) [RHEA:15841]
  D-glucose 6-phosphate + NAD(+) = 6-phospho-D-glucono-1,5-lactone + NADH + H(+) [RHEA:38215]
  D-glucose + NAD(+) = D-glucono-1,5-lactone + NADH + H(+) [RHEA:14293]
  D-galactose 6-phosphate + NADP(+) = 6-phospho-D-galactono-1,5-lactone + NADPH + H(+) [RHEA:62072]
  D-glucose 6-sulfate + NADP(+) = 6-sulfo-D-glucono-1,5-lactone + NADPH + H(+) [RHEA:62080]
  D-glucosamine 6-phosphate + NADP(+) = 2-amino-2-deoxy-6-phospho-D-glucono-1,5-lactone + NADPH + 2 H(+) [RHEA:62088]
  D-glucose + NADP(+) = D-glucono-1,5-lactone + NADPH + H(+) [RHEA:14405]
  2-deoxy-D-glucose 6-phosphate + NADP(+) = 2-deoxy-6-phospho-D-glucono-1,5-lactone + NADPH + H(+) [RHEA:62068]
  2-deoxy-D-glucose 6-phosphate + NAD(+) = 2-deoxy-6-phospho-D-glucono-1,5-lactone + NADH + H(+) [RHEA:62064]
  D-galactose 6-phosphate + NAD(+) = 6-phospho-D-galactono-1,5-lactone + NADH + H(+) [RHEA:62076]
Step 3 of 3: phosphogluconate dehydrogenase (NADP(+)-dependent, decarboxylating) (EC 1.1.1.44). Genes: PGD (A0A670IYR5)
  6-phospho-D-gluconate + NADP(+) = D-ribulose 5-phosphate + CO2 + NADPH [RHEA:10116]

Not placed at a step:
Other members. Genes: RPIA (A0A670JW63)

Pathway: pentose phosphate pathway (carbohydrate degradation) in Podarcis muralis.
